Organism: Fodinibius sediminis. Proteins placed by automatic annotation (unreviewed entries).

Sub-pathway: dUMP from dCTP (dUTP route)
Step 2 of 2: dUTP diphosphatase (EC 3.6.1.23). Genes: dut (SAMN06265218_111134, A0A521DVZ4)
  dUTP + H2O = dUMP + diphosphate + H(+) [RHEA:10248]

Pathway: dUMP biosynthesis (pyrimidine metabolism) in Fodinibius sediminis.
